Polypeptide chain elongation in Nocardiopsis mwathae

Class: Protein biosynthesis. Proteins placed by automatic annotation (unreviewed entries).

Other members. Genes: efp (HNR23_002527, A0A7W9YHY3)
